Citrate cycle (TCA cycle) - Bordetella bronchialis
KEGG pathway bbro00020
Organism: Bordetella bronchialis (Prokaryotes > Bacteria > Betaproteobacteria > Bordetella)
Genes are placed on KEGG's reference pathway by orthology. The organism may not use every step.
Class: Metabolism > Carbohydrate metabolism

[Citrate cycle (TCA cycle, Krebs cycle) (module M00009, complete in this genome)]
1. Acetyl-CoA + Oxaloacetate <=> Citrate. Citrate + CoA <=> Acetyl-CoA + H2O + Oxaloacetate (R00351, EC 2.3.3.1, 2.3.3.5). Catalysed by citrate synthase: BAU06_13635, BAU06_18310, BAU06_19715, BAU06_22045; 2-methylcitrate synthase: BAU06_18350.
2. Citrate <=> Isocitrate. Citrate <=> cis-Aconitate + H2O (R01325, EC 4.2.1.3). Catalysed by aconitate hydratase: BAU06_04235, BAU06_07690, BAU06_20895; aconitate hydratase 2 / 2-methylisocitrate dehydratase: BAU06_18480. Then: Isocitrate <=> cis-Aconitate + H2O (R01900, EC 4.2.1.3). Catalysed by aconitate hydratase: BAU06_04235, BAU06_07690, BAU06_20895; aconitate hydratase 2 / 2-methylisocitrate dehydratase: BAU06_18480. Alternatively: Citrate <=> Isocitrate (R01324, EC 4.2.1.3). Catalysed by aconitate hydratase: BAU06_04235, BAU06_07690, BAU06_20895; aconitate hydratase 2 / 2-methylisocitrate dehydratase: BAU06_18480.
3. Isocitrate => 2-Oxoglutarate. Isocitrate + NADP+ <=> Oxalosuccinate + NADPH + H+ (R01899, EC 1.1.1.42). Catalysed by isocitrate dehydrogenase: BAU06_01385, BAU06_19635. Then: Oxalosuccinate <=> 2-Oxoglutarate + CO2 (R00268, EC 1.1.1.42). Catalysed by isocitrate dehydrogenase: BAU06_01385, BAU06_19635. Alternatively: Isocitrate + NADP+ <=> 2-Oxoglutarate + CO2 + NADPH + H+ (R00267, EC 1.1.1.42). Catalysed by isocitrate dehydrogenase: BAU06_01385, BAU06_19635.
4. 2-Oxoglutarate + Enzyme N6-(lipoyl)lysine => [Dihydrolipoyllysine-residue succinyltransferase] S-succinyldihydrolipoyllysine. 2-Oxoglutarate + Thiamin diphosphate <=> 3-Carboxy-1-hydroxypropyl-ThPP + CO2 (R00621, EC 1.2.4.2). Catalysed by 2-oxoglutarate dehydrogenase E1 component: BAU06_18290. Then: 3-Carboxy-1-hydroxypropyl-ThPP + Enzyme N6-(lipoyl)lysine <=> [Dihydrolipoyllysine-residue succinyltransferase] S-succinyldihydrolipoyllysine + Thiamin diphosphate (R03316, EC 1.2.4.2). Catalysed by 2-oxoglutarate dehydrogenase E1 component: BAU06_18290. Alternatively: 2-Oxoglutarate + Enzyme N6-(lipoyl)lysine <=> [Dihydrolipoyllysine-residue succinyltransferase] S-succinyldihydrolipoyllysine + CO2 (R01700, EC 1.2.4.2). Catalysed by 2-oxoglutarate dehydrogenase E1 component: BAU06_18290.
5. [Dihydrolipoyllysine-residue succinyltransferase] S-succinyldihydrolipoyllysine <=> Succinyl-CoA + Enzyme N6-(dihydrolipoyl)lysine. Succinyl-CoA + Enzyme N6-(dihydrolipoyl)lysine <=> CoA + [Dihydrolipoyllysine-residue succinyltransferase] S-succinyldihydrolipoyllysine (R02570, EC 2.3.1.61). Catalysed by 2-oxoglutarate dehydrogenase E2 component (dihydrolipoamide succinyltransferase): BAU06_18285.
6. Enzyme N6-(dihydrolipoyl)lysine <=> Enzyme N6-(lipoyl)lysine. Enzyme N6-(dihydrolipoyl)lysine + NAD+ <=> Enzyme N6-(lipoyl)lysine + NADH + H+ (R07618, EC 1.8.1.4). Catalysed by dihydrolipoyl dehydrogenase: BAU06_11150, BAU06_11205, BAU06_18280.
7. Succinyl-CoA <=> Succinate. ATP + Succinate + CoA <=> ADP + Orthophosphate + Succinyl-CoA (R00405, EC 6.2.1.5). Catalysed by succinyl-CoA synthetase alpha subunit: BAU06_09085; succinyl-CoA synthetase beta subunit: BAU06_09080.
8. Succinate <=> Fumarate. Quinone + Succinate <=> Hydroquinone + Fumarate (R02164, EC 1.3.5.1). Catalysed by succinate dehydrogenase flavoprotein subunit: BAU06_18325; succinate dehydrogenase iron-sulfur subunit: BAU06_18320; succinate dehydrogenase flavoprotein subunit: BAU06_07375; succinate dehydrogenase iron-sulfur subunit: BAU06_07345; succinate dehydrogenase subunit C: BAU06_07350; succinate dehydrogenase subunit D: BAU06_07355.
9. Fumarate <=> (S)-Malate. (S)-Malate <=> Fumarate + H2O (R01082, EC 4.2.1.2). Catalysed by fumarate hydratase, class I: BAU06_06040, BAU06_12580; fumarate hydratase subunit alpha: BAU06_07365; fumarate hydratase, class II: BAU06_06100.
10. (S)-Malate <=> Oxaloacetate. (S)-Malate + NAD+ <=> Oxaloacetate + NADH + H+ (R00342, EC 1.1.1.37). Catalysed by malate dehydrogenase: BAU06_18345.

[Pyruvate oxidation, pyruvate => acetyl-CoA (module M00307, complete in this genome)]
1. Pyruvate + Thiamin diphosphate => 2-(alpha-Hydroxyethyl)thiamine diphosphate. Pyruvate + Thiamin diphosphate <=> 2-(alpha-Hydroxyethyl)thiamine diphosphate + CO2 (R00014, EC 1.2.4.1). Catalysed by pyruvate dehydrogenase E1 component: BAU06_11195, BAU06_14925.
2. 2-(alpha-Hydroxyethyl)thiamine diphosphate + Enzyme N6-(lipoyl)lysine <=> [Dihydrolipoyllysine-residue acetyltransferase] S-acetyldihydrolipoyllysine + Thiamin diphosphate (R03270, EC 1.2.4.1). Catalysed by pyruvate dehydrogenase E1 component: BAU06_11195, BAU06_14925.
3. [Dihydrolipoyllysine-residue acetyltransferase] S-acetyldihydrolipoyllysine <=> Acetyl-CoA + Enzyme N6-(dihydrolipoyl)lysine. Acetyl-CoA + Enzyme N6-(dihydrolipoyl)lysine <=> CoA + [Dihydrolipoyllysine-residue acetyltransferase] S-acetyldihydrolipoyllysine (R02569, EC 2.3.1.12). Catalysed by pyruvate dehydrogenase E2 component (dihydrolipoyllysine-residue acetyltransferase): BAU06_11200, BAU06_15515.
  Alternative to steps 1-3: Pyruvate => Acetyl-CoA. Pyruvate + CoA + NAD+ <=> Acetyl-CoA + CO2 + NADH + H+ (R00209, EC 1.2.1.104). Catalysed by pyruvate dehydrogenase E1 component: BAU06_11195, BAU06_14925; dihydrolipoyl dehydrogenase: BAU06_11150, BAU06_11205, BAU06_18280; pyruvate dehydrogenase E2 component (dihydrolipoyllysine-residue acetyltransferase): BAU06_11200, BAU06_15515.
4. Enzyme N6-(dihydrolipoyl)lysine <=> Enzyme N6-(lipoyl)lysine. Reaction R07618 (BAU06_11150, BAU06_11205, BAU06_18280), as in step 6 of module M00009.

[Further reactions]
  Oxaloacetate => Phosphoenolpyruvate. GTP + Oxaloacetate <=> GDP + Phosphoenolpyruvate + CO2 (R00431, EC 4.1.1.32). Catalysed by phosphoenolpyruvate carboxykinase (GTP): BAU06_10645.
  Oxaloacetate => Phosphoenolpyruvate. ITP + Oxaloacetate <=> IDP + Phosphoenolpyruvate + CO2 (R00726, EC 4.1.1.32). Catalysed by phosphoenolpyruvate carboxykinase (GTP): BAU06_10645.

[Modules complete in this genome]
  Citrate cycle, first carbon oxidation, oxaloacetate => 2-oxoglutarate (M00010)
  Citrate cycle, second carbon oxidation, 2-oxoglutarate => oxaloacetate (M00011)
  Gluconeogenesis, oxaloacetate => fructose-6P (M00003)
  Citrate cycle (TCA cycle, Krebs cycle) (M00009)
  Pyruvate oxidation, pyruvate => acetyl-CoA (M00307)
